# Solute transport > channels > fluoride anion export channel (FEX)

Organism: Oryza brachyantha
Source: MapMan bin assignment (PLAZA 5.0)

Genes assigned to this bin (1):
- LOC102715793 (uncharacterized LOC102715793)

Identifier: 24.3.16
Parent bin: Solute transport > channels
